A KEGG organism pathway
Organism: Neobacillus phoenicis (Prokaryotes > Bacteria > Bacilli > Neobacillus)
The steps and any description are KEGG's general ones. This genome's genes are matched to them by orthology.
Only part of this genome's gene assignments is listed here.

Reactions
D-Fructose 6-phosphate => D-Fructose 1,6-bisphosphate. ATP + D-Fructose 6-phosphate <=> ADP + D-Fructose 1,6-bisphosphate (R00756, EC 2.7.1.11). Catalysed by 6-phosphofructokinase 1: pfkA (AA0X95_09615).
Glycerone phosphate <=> D-Glyceraldehyde 3-phosphate. D-Glyceraldehyde 3-phosphate <=> Glycerone phosphate (R01015, EC 5.3.1.1). Catalysed by triosephosphate isomerase (TIM): tpiA (AA0X95_07405).
D-Glyceraldehyde 3-phosphate <=> 3-Phospho-D-glyceroyl phosphate. D-Glyceraldehyde 3-phosphate + Orthophosphate + NAD+ <=> 3-Phospho-D-glyceroyl phosphate + NADH + H+ (R01061, EC 1.2.1.12). Catalysed by glyceraldehyde 3-phosphate dehydrogenase (phosphorylating): gap (AA0X95_07395).
Phosphoenolpyruvate => Pyruvate. ATP + Pyruvate <=> ADP + Phosphoenolpyruvate (R00200, EC 2.7.1.40). Catalysed by pyruvate kinase: pyk (AA0X95_09620), pyk (AA0X95_22625).
D-Fructose 1,6-bisphosphate => D-Fructose 6-phosphate. D-Fructose 1,6-bisphosphate + H2O <=> D-Fructose 6-phosphate + Orthophosphate (R00762, EC 3.1.3.11). Catalysed by fructose-1,6-bisphosphatase II: glpX (AA0X95_03030).
Enzyme N6-(dihydrolipoyl)lysine <=> Enzyme N6-(lipoyl)lysine. Enzyme N6-(dihydrolipoyl)lysine + NAD+ <=> Enzyme N6-(lipoyl)lysine + NADH + H+ (R07618, EC 1.8.1.4). Catalysed by dihydrolipoyl dehydrogenase: lpdA (AA0X95_11475), lpdA (AA0X95_21885).
Ethanol <=> Acetaldehyde. Ethanol + NAD+ <=> Acetaldehyde + NADH + H+ (R00754, EC 1.1.1.1). Catalysed by acetaldehyde dehydrogenase / alcohol dehydrogenase: adhE (AA0X95_22370).
D-Glucose => alpha-D-Glucose 6-phosphate. Protein N(pi)-phospho-L-histidine + D-Glucose <=> Protein histidine + alpha-D-Glucose 6-phosphate (R02738, EC 2.7.1.199). Catalysed by glucose PTS system EIICBA or EIICB component: ptsG (AA0X95_00770).

This pathway is Glycolysis / Gluconeogenesis - Neobacillus phoenicis.
KEGG pathway npg00010
Class: Metabolism > Carbohydrate metabolism

Glycolysis is the process of converting glucose into pyruvate and generating small amounts of ATP (energy) and NADH (reducing power). It is a central pathway that produces important precursor metabolites: six-carbon compounds of glucose-6P and fructose-6P and three-carbon compounds of glycerone-P, glyceraldehyde-3P, glycerate-3P, phosphoenolpyruvate, and pyruvate. Acetyl-CoA, another important precursor metabolite, is produced by oxidative decarboxylation of pyruvate. When the enzyme genes of this pathway are examined in completely sequenced genomes, the reaction steps of three-carbon compounds from glycerone-P to pyruvate form a conserved core module, which is found in almost all organisms and which sometimes contains operon structures in bacterial genomes. Gluconeogenesis is a synthesis pathway of glucose from noncarbohydrate precursors. It is essentially a reversal of glycolysis with minor variations of alternative paths.
